Complex: Predicted complex SLC7A6-TMEM87A
Organism: Homo sapiens
Complex Portal accession: CPX-14237

Components:
- TMEM87A (Golgi-pH regulating cation channel, UniProt Q8NBN3)
- SLC7A6 (Y+L amino acid transporter 2, UniProt Q92536)

hu.MAP: huMAP3_03189.1
Evidence: machine learning method evidence used in automatic assertion (ECO:0008004)